Organism: Citrus clementina
Source: MapMan bin assignment (PLAZA 5.0)

Genes assigned to this bin (1):
- LOC18033441 (fanconi-associated nuclease 1 homolog)

MapMan bin: Cell cycle organisation > mitosis and meiosis > meiotic recombination > meiotic crossover > class II interference-insensitive crossover pathway > MUS81-independent pathway > endonuclease (FAN1)
Identifier: 13.3.5.5.2.2.1
Parent bin: Cell cycle organisation > mitosis and meiosis > meiotic recombination > meiotic crossover > class II interference-insensitive crossover pathway > MUS81-independent pathway
